# Mismatch repair - Helicobacter cinaedi PAGU611
KEGG pathway hcp03430
Organism: Helicobacter cinaedi PAGU611 (Prokaryotes > Bacteria > Campylobacterota > Helicobacter)
Projected from a reference pathway through KEGG orthologs, so not all of it need apply to this organism.
Class: Genetic Information Processing > Replication and repair

[Genes]
* mutS (HCN_1530): recombination and DNA strand exchange inhibitor protein [K07456]
* rep (HCN_0186): ATP-dependent DNA helicase [K03657; EC 5.6.2.4]
* HCN_1029: ATP-dependent DNA helicase [K03657; EC 5.6.2.4]
* xseA (HCN_0888): exodeoxyribonuclease VII large subunit [K03601; EC 3.1.11.6]
* xseA (HCN_1101): conserved hypothetical protein [K03601; EC 3.1.11.6]
* HCN_0166: hypothetical protein [K03602; EC 3.1.11.6]
* HCN_0430: single-strand DNA-specific exonuclease RecJ [K07462; EC 3.1.-.-]
* HCN_1942: single stranded DNA-binding protein [K03111]
* ssb (HCN_0388): single-strand DNA-binding protein [K03111]
* dnaE (HCN_0169): DNA polymerase III subunit alpha [K02337; EC 2.7.7.7]
* dnaN (HCN_2081): DNA polymerase III subunit beta [K02338; EC 2.7.7.7]
* dnaX (HCN_0102): DNA polymerase III subunits gamma and tau [K02343; EC 2.7.7.7]
* HCN_0390: DNA polymerase III subunit delta [K02340; EC 2.7.7.7]
* holB (HCN_0276): DNA polymerase III subunit delta' [K02341; EC 2.7.7.7]
* dnaQ (HCN_0426): DNA polymerase III subunit epsilon [K02342; EC 2.7.7.7]
* ligA (HCN_0982): NAD-dependent DNA ligase LigA [K01972; EC 6.5.1.2]
* HCN_1471: conserved hypothetical protein [K06223; EC 2.1.1.72]
